Integrated stress response (ISR) signaling pathway - Methylobacter arcticus
KEGG pathway maac04156
Organism: Methylobacter arcticus (Prokaryotes > Bacteria > other Gammaproteobacteria > Methylobacter)
Genes are placed on KEGG's reference pathway by orthology. The organism may not use every step.
Only part of this genome's gene assignments is listed here.
Class: Cellular Processes > Cell growth and death

Genes
groL (ABXJ76_14480): chaperonin GroEL [K04077; EC 5.6.1.7]
